Organism: Pisum sativum
Source: MapMan bin assignment (PLAZA 5.0)

Genes assigned to this bin (1):
- Psat7g121280

MapMan bin: Cell cycle organisation > organellar DNA replication > RNA primer removal > mitochondrial RNA exonuclease
Identifier: 13.5.6.2
Parent bin: Cell cycle organisation > organellar DNA replication > RNA primer removal
